Organism: Lactuca sativa
Source: MapMan bin assignment (PLAZA 5.0)

Genes assigned to this bin (2):
- Lsat_1_v5_gn_4_113721
- Lsat_1_v5_gn_1_69000

MapMan bin: Cell cycle organisation > mitosis and meiosis > meiotic recombination > meiotic crossover > class II interference-insensitive crossover pathway > MUS81-independent pathway > crosslink repair helicase (HRQ1)
Identifier: 13.3.5.5.2.2.3
Parent bin: Cell cycle organisation > mitosis and meiosis > meiotic recombination > meiotic crossover > class II interference-insensitive crossover pathway > MUS81-independent pathway
